Archaeal ribosomal proteins in Sarcina JB2

Genome GCF_015708635.1 (Clostridia); 2 of 33 orthologous groups present.

- Rpl7Ae, Ribosomal protein L7Ae (RNA K-turn-binding protein) (COG1358): HH195_RS06730 (WP_058991936.1, 100 aa)
- RPL14A, Ribosomal protein L14E/L6E/L27E (COG2163): HH195_RS09640 (WP_070101205.1, 92 aa)
Not found in this genome: RPP1A (COG2058), RPL13 (COG4352), RPL15A (COG1632), RPL18A (COG1727), RPL19A (COG2147), RPL20A (COG2157), RPL21A (COG2139), RPL24A (COG2075), RPL30E (COG1911), RPL31A (COG2097), Rpl32e (COG1717), RPL34A (COG2174), Rpl35A (COG2451), RPL43A (COG1997), RPL37A (COG2126), RPL39 (COG2167), RPL40A (COG1552), RPL42A (COG1631), RPS3A (COG1890), RPS4A (COG1471), RPS6A (COG2125), RPS8A (COG2007), RPS17A (COG1383), RPS19A (COG2238), RPS24A (COG2004), RPS25 (COG4901), RPS26B (COG4830), RPS27ae (COG1998), RPS27A (COG2051), RPS28A (COG2053), RPS30 (COG4919)
